# Flagellar assembly - Flammeovirga kamogawensis
KEGG pathway fka02040
Organism: Flammeovirga kamogawensis (Prokaryotes > Bacteria > Bacteroidota > Flammeovirga)
Genes are placed on KEGG's reference pathway by orthology. The organism may not use every step.
Class: Cellular Processes > Cell motility

## Genes
- rpoN (KM029_18630): RNA polymerase sigma-54 factor [K03092]
